# Monobactam biosynthesis - Reichenbachiella carrageenanivorans
KEGG pathway rcg00261
Organism: Reichenbachiella carrageenanivorans (Prokaryotes > Bacteria > Bacteroidota > Reichenbachiella)
The steps and any description are KEGG's general ones. This genome's genes are matched to them by orthology.
Class: Metabolism > Biosynthesis of other secondary metabolites

Monobactams are beta-lactam antibiotics containing a monocyclic beta-lactam nucleus, which is structurally different from penicillin and cephalosporin core structures with another fused ring. This diagram shows biosynthesis of nocardicin A, a naturally occurring monobactam, via the pentapeptide formed by condensation of L-4-hydroxyphenylglycine (L-pHPG), L-arginine and L-serine. Other naturally occurring monobactams are also shown but the biosynthetic pathway is not yet fully characterized. Sulfazecin and other 3-aminomonobactamic acid derivatives are derived from serine or threonine, and tabtoxinine-beta-lactam is a phytotoxin. Aztreonam, a synthetic monobactam originally isolated as SQ 26,180 from Chromobacterium violaceum, is the first clinically used monobactam.

Reactions:
L-Aspartate => 4-Phospho-L-aspartate. ATP + L-Aspartate <=> ADP + 4-Phospho-L-aspartate (R00480, EC 2.7.2.4). Catalysed by aspartate kinase: N7E81_02815; bifunctional aspartokinase / homoserine dehydrogenase 1: N7E81_17900.
Sulfate => Adenylyl sulfate. ATP + Sulfate <=> Diphosphate + Adenylyl sulfate (R00529, EC 2.7.7.4). Catalysed by sulfate adenylyltransferase subunit 1: N7E81_05810; sulfate adenylyltransferase subunit 2: cysD (N7E81_05815).
Pyruvate + L-Aspartate 4-semialdehyde => (2S,4S)-4-Hydroxy-2,3,4,5-tetrahydrodipicolinate. L-Aspartate 4-semialdehyde + Pyruvate <=> (2S,4S)-4-Hydroxy-2,3,4,5-tetrahydrodipicolinate + H2O (R10147, EC 4.3.3.7). Catalysed by 4-hydroxy-tetrahydrodipicolinate synthase: dapA (N7E81_15875).
(2S,4S)-4-Hydroxy-2,3,4,5-tetrahydrodipicolinate => 2,3,4,5-Tetrahydrodipicolinate. 2,3,4,5-Tetrahydrodipicolinate + NAD+ + H2O <=> (2S,4S)-4-Hydroxy-2,3,4,5-tetrahydrodipicolinate + NADH + H+ (R04198, EC 1.17.1.8). Catalysed by 4-hydroxy-tetrahydrodipicolinate reductase: dapB (N7E81_14350).
(2S,4S)-4-Hydroxy-2,3,4,5-tetrahydrodipicolinate => 2,3,4,5-Tetrahydrodipicolinate. 2,3,4,5-Tetrahydrodipicolinate + NADP+ + H2O <=> (2S,4S)-4-Hydroxy-2,3,4,5-tetrahydrodipicolinate + NADPH + H+ (R04199, EC 1.17.1.8). Catalysed by 4-hydroxy-tetrahydrodipicolinate reductase: dapB.

Other genes on the map:
N7E81_06160: aspartate-semialdehyde dehydrogenase [K00133; EC 1.2.1.11]
